Organism: Pichia membranifaciens NRRL Y-2026. Proteins placed by automatic annotation (unreviewed entries).

Member: tRNA 4-demethylwyosine synthase (AdoMet-dependent) (EC 4.1.3.44). Genes: PICMEDRAFT_28523 (A0A1E3NR91)
  N(1)-methylguanosine(37) in tRNA(Phe) + pyruvate + S-adenosyl-L-methionine = 4-demethylwyosine(37) in tRNA(Phe) + 5'-deoxyadenosine + L-methionine + CO2 + H2O [RHEA:36347]
Member: tRNA(Phe) (4-demethylwyosine(37)-C(7)) aminocarboxypropyltransferase (EC 2.5.1.114). Genes: PICMEDRAFT_59443 (A0A1E3NJS3)
  4-demethylwyosine(37) in tRNA(Phe) + S-adenosyl-L-methionine = 4-demethyl-7-[(3S)-3-amino-3-carboxypropyl]wyosine(37) in tRNA(Phe) + S-methyl-5'-thioadenosine + H(+) [RHEA:36355]
Member: tRNA(Phe) {7-[3-amino-3-(methoxycarbonyl)propyl]wyosine(37)-N}-methoxycarbonyltransferase (EC 2.3.1.231); tRNA(Phe) [7-(3-amino-3-carboxypropyl)wyosine(37)-O]-methyltransferase (EC 2.1.1.290). Genes: PICMEDRAFT_70474 (A0A1E3NS20)
  7-[(3S)-(3-amino-3-methoxycarbonyl)propyl]wyosine(37) in tRNA(Phe) + S-adenosyl-L-methionine + CO2 = wybutosine(37) in tRNA(Phe) + S-adenosyl-L-homocysteine + 2 H(+) [RHEA:37119]
  7-[(3S)-3-amino-3-carboxypropyl]wyosine(37) in tRNA(Phe) + S-adenosyl-L-methionine = 7-[(3S)-(3-amino-3-methoxycarbonyl)propyl]wyosine(37) in tRNA(Phe) + S-adenosyl-L-homocysteine [RHEA:36903]

Pathway: wybutosine-tRNA(Phe) biosynthesis (trna modification) in Pichia membranifaciens NRRL Y-2026.
